Complex: Predicted complex ISG20L2-OR8B8
Organism: Homo sapiens
Complex Portal accession: CPX-22390

Components:
OR8B8 (Olfactory receptor 8B8, UniProt Q15620)
ISG20L2 (Interferon-stimulated 20 kDa exonuclease-like 2, UniProt Q9H9L3)

hu.MAP: huMAP3_13403.1
Evidence: machine learning method evidence used in automatic assertion (ECO:0008004)